D-alanine biosynthesis in Xanthomonas graminis pv. arrhenatheri LMG 727

Class: Amino-acid biosynthesis. Proteins placed by automatic annotation (unreviewed entries).

Sub-pathway: D-alanine from L-alanine
Step 1 of 1: alanine racemase (EC 5.1.1.1). Genes: alr (XTALMG727_2818, A0A0K2ZZT9)
  L-alanine = D-alanine [RHEA:20249]
